Organism: Zoysia japonica ssp. nagirizaki
Source: MapMan bin assignment (PLAZA 5.0)

Genes assigned to this bin (3):
- Zjn_sc00023.1.g02290.1.am.mkhc
- Zjn_sc00004.1.g09220.1.sm.mkhc
- Zjn_sc00007.1.g07760.1.am.mkhc

MapMan bin: Multi-process regulation > TOR (Target Of Rapamycin) signalling > protein kinase (YAK1)
Identifier: 27.10.3
Parent bin: Multi-process regulation > TOR (Target Of Rapamycin) signalling
